DTTP biosynthesis in Kribbella sandramycini

Class: Pyrimidine metabolism. Proteins placed by automatic annotation (unreviewed entries).

Member: thymidylate synthase (EC 2.1.1.45). Genes: thyA (HPO96_18295, A0A7Y4P1K0)
  dUMP + (6R)-5,10-methylene-5,6,7,8-tetrahydrofolate = 7,8-dihydrofolate + dTMP [RHEA:12104]
